Exchange/demand reaction in Marvinbryantia foexigens I 52 DSM 14469
Subsystem of AGORA2 Marvinbryantia foexigens I 52 DSM 14469, a genome-scale metabolic model of Marvinbryantia foexigens I 52 DSM 14469, version 2.01. It holds 469 reactions and 115 genes.
Reactions are grouped by the subsystem they have in other AGORA2 strains.

- ATP + H2O => ADP + H+ + phosphate in the cytoplasm. Demand for ATP, Cytosolic, no gene assigned.
- => DNA replication in the cytoplasm. DNA replication, encoded by 478749.5.peg.117 or (478749.5.peg.1229 and 478749.5.peg.1230) or (478749.5.peg.1571 and 478749.5.peg.352 and 478749.5.peg.3887) or 478749.5.peg.1812 or (478749.5.peg.2106 and 478749.5.peg.2557 and 478749.5.peg.3886) or (478749.5.peg.2212 and 478749.5.peg.4044 and 478749.5.peg.4074 and 478749.5.peg.4086 and 478749.5.peg.4122 and 478749.5.peg.4189 and 478749.5.peg.4224 and 478749.5.peg.4225 and 478749.5.peg.611) or (478749.5.peg.2231 and 478749.5.peg.3458 and 478749.5.peg.4057) or 478749.5.peg.2460 or (478749.5.peg.358 and 478749.5.peg.3666 and 478749.5.peg.3668 and 478749.5.peg.3671 and 478749.5.peg.3672) or 478749.5.peg.773.
- => Protein biosynthesis in the cytoplasm. Protein biosynthesis, encoded by 478749.5.peg.1003 and 478749.5.peg.118 and 478749.5.peg.1219 and 478749.5.peg.1224 and 478749.5.peg.1234 and 478749.5.peg.1582 and 478749.5.peg.1849 and 478749.5.peg.1855 and 478749.5.peg.1879 and 478749.5.peg.2098 and 478749.5.peg.2166 and 478749.5.peg.2167 and 478749.5.peg.225 and 478749.5.peg.2409 and 478749.5.peg.2538 and 478749.5.peg.2539 and 478749.5.peg.2560 and 478749.5.peg.2599 and 478749.5.peg.2613 and 478749.5.peg.2614 and 478749.5.peg.2615 and 478749.5.peg.2616 and 478749.5.peg.2617 and 478749.5.peg.2618 and 478749.5.peg.2619 and 478749.5.peg.2620 and 478749.5.peg.2621 and 478749.5.peg.2622 and 478749.5.peg.2623 and 478749.5.peg.2624 and 478749.5.peg.2625 and 478749.5.peg.2626 and 478749.5.peg.2627 and 478749.5.peg.2628 and 478749.5.peg.2629 and 478749.5.peg.2630 and 478749.5.peg.2631 and 478749.5.peg.2632 and 478749.5.peg.2633 and 478749.5.peg.2645 and 478749.5.peg.2699 and 478749.5.peg.2703 and 478749.5.peg.2786 and 478749.5.peg.3039 and 478749.5.peg.3048 and 478749.5.peg.314 and 478749.5.peg.318 and 478749.5.peg.3229 and 478749.5.peg.3230 and 478749.5.peg.3575 and 478749.5.peg.3576 and 478749.5.peg.3578 and 478749.5.peg.3580 and 478749.5.peg.3581 and 478749.5.peg.3582 and 478749.5.peg.3583 and 478749.5.peg.3652 and 478749.5.peg.3665 and 478749.5.peg.3949 and 478749.5.peg.3951 and 478749.5.peg.4001 and 478749.5.peg.4003 and 478749.5.peg.4037 and 478749.5.peg.4043 and 478749.5.peg.4045 and 478749.5.peg.4054 and 478749.5.peg.4132 and 478749.5.peg.4133 and 478749.5.peg.4134 and 478749.5.peg.4135 and 478749.5.peg.4206 and 478749.5.peg.4229 and 478749.5.peg.972 and 478749.5.peg.981 and 478749.5.peg.982 and 478749.5.peg.996.
- => RNA transcription in the cytoplasm. RNA transcription, encoded by 478749.5.peg.1221 and 478749.5.peg.1231 and 478749.5.peg.1520 and 478749.5.peg.2109 and 478749.5.peg.2187 and 478749.5.peg.2551 and 478749.5.peg.2552 and 478749.5.peg.3579 and 478749.5.peg.3664 and 478749.5.peg.3889.
Boundary reactions, cytoplasm, leaves the system: Hydroquinone; Sodium; teichuronic acid (GlcA + GalNac, 45 repeating unit).
Boundary reactions, cytoplasm, both ways: 4,5-dihydroxy-2,3-pentanedione; Produced biomass; 5,6-Dimethylbenzimidazole.
Boundary reactions, extracellular, both ways: 1-hydroxy S-ibuprofen; 1-hydroxy S-ibuprofen-glucuronide; 1-OH-midazolam-glucuronide; 1-OH-midazolam; 2-hydroxy-atorvastatin-acid / ortho-hydroxy-atorvastatin acid; 2-hydroxy-atorvastatin-acyl-glucuronide; 2-hydroxy-atorvastatin-lactone / ortho-hydroxy-atorvastatin lactone; 2-hydroxy-atorvastatin-lactone-glucuronide; 2-hydroxy-S-ibuprofen; 2-hydroxy S-ibuprofen-glucuronide; 2-Hydroxycarbamazepine; 2-Hydroxy Carbamazepine Glucuronide; 2-Hydroxymetronidazole; 2-Hydroxymetronidazole Glucuronide; 3-hydroxy S-ibuprofen; 3-hydroxy S-ibuprofen-glucuronide; 3-methoxy-acetaminophen; 3-Hydroxycarbamazepine; 3-Hydroxy Carbamazepine Glucuronide; 3-Hydroxydesloratadine; 3-Hydroxydesloratadine Glucuronide; 3-Hydroxy N-Desethylamiodarone (3-Hydroxy_MDEA) (M8); 3-Hydroxy N-Desethylamiodarone Glucuronide (3-Hydroxy_MDEA_Glc) (M15); 3-Hydroxymorphinan; 3-Hydroxymorphinan O-Glucuronide; 4-Dehydroxytempol; 4-Dehydroxytempol 1-O-Glucuronide; 4-OH-midazolam-glucuronide; 4-Hydroxydiclofenac; 4-Hydroxydiclofenac Glucuronide; 4-Hydroxybenzyl Ketoprofen; 4-Hydroxybenzyl Ketoprofen Glucuronide; 4-Hydroxy Levamisole (M1); 4-Hydroxy Levamisole Glucuronide; 4-Hydroxymethamphetamine; 4-Hydroxymethamphetamine Glucuronide; 4-Hydroxypropanolol; 4-Hydroxypropranolol Glucuronide; 4-Hydroxytriazolam; 4-Hydroxy Triazolam Glucuronide; 4-Hydroxyvoriconazole; 4-Hydroxyvoriconazole Glucuronide; 4-OH-midazolam; 5-Hydroxy-Sulfapyridine; 5-Hydroxy-Sulfapyridine-O-Glucuronide; 5-hydroxy-fluvastatin; 5-hydroxy-fluvastatin-glucuronide; 6-beta-OH-gliclazide; 6-beta-OH-gliclazide-glucuronide; 6-hydroxy-fluvastatin; 6-hydroxy-fluvastatin-glucuronide; 7-Aminoclonazepam; 7-beta-OH-gliclazide; 7-beta-OH-gliclazide-glucuronide; 7-hydroxy-Efavirenz; 7-hydroxy-Efavirenz Glucuronide; 8,14-Dihydroxyefavirenz; 8,14-Dihydroxyefavirenz Glucuronide; 8-hydroxy-Efavirenz; 8-hydroxy-Efavirenz Glucuronide; chenodeoxycholate; N-Hydroxylated Phenacetin; N-Hydroxylated Phenacetin Glucuronide; R-6-Hydroxywarfarin; R-6-Hydroxywarfarin Glucuronate; R-7-Hydroxywarfarin; R-7-Hydroxy Warfarin Glucuronate; R-8-Hydroxywarfarin; R-8-Hydroxywarfarin Glucuronate; S-4-Hydroxywarfarin; S-4-Hydroxywarfarin Glucuronate; S-6-Hydroxywarfarin; S-6-Hydroxywarfarin Glucuronate; Tyr-194 of apo-glycogenin protein (primer for glycogen synthesis); Acetate; Acetyl 4-Aminobenzoylglycine; Acetyl 4-Aminobenzoylglycine Glucuronide; Acetaldehyde; acetaminophen/ paracetamol; Acetaminophen Glucuronide; Acetaminophen glucuronide; N-acetylneuraminate; Adenosylcobalamin; D-alanine; L-alanine; L-alanyl-L-aspartate; L-alanyl-L-glutamine; L-alanyl-L-glutamate; L-alanylglycine; L-alanyl-L-histidine; L-alanyl-L-leucine; L-alanyl-L-threonine; 4-Hydroxyalprazolam; 4-Hydroxyalprazolam Glucuronide; Alpha-Hydroxyalprazolam; Alpha-Hydroxyalprazolam Glucuronide; Desmethylalfentanil (AM14); Desmethylalfentanil Glucuronide (AM14 Glucuronide); AM1c (cyclosporine); AM1c-glucuronide (cyclosporine); N-(4-Hydroxyphenyl)Propanamide (AM5); N-(4-Hydroxyphenyl)Propanamide Glucuronide (AM5 Glucuronide); Desmethylnoralfentanil (AM6); Desmethylnoralfentanil Glucuronide (AM6 Glucuronide); Amiodarone; Carboxylamiodarone (M12); Carboxylamiodarone Glucuronide (M19); Amiodarone Glucuronide (M16); 4-Aminobenzoylglycine; 4-Aminobenzoylglycine Glucuronide; Oxidation Product Of M3 M6; Amantadine M6 Glucuronide; Amylopectin, 900 repeat units; 7-Amino Nitrozepam; L-arabinose; Arabinotriose; Arbutin; atorvastatin-acid; atorvastatin-acyl-glucuronide / G2; atorvastatin-ether-glucuronide -G1; atorvastatin-lactone; atorvastatin-lactone-ether-glucuronide / G3; (Bis-(P-Hydroxyphenyl)-Pyridyl-2-Methane; Bis-(P-Hydroxy-Phenyl)-Pyridyl-2-Methane Glucuronide; BILR 355; BILR M10; BILR M12; BILR M14; BILR M15; BILR M16; BILR M7; Bosentan; Bosentan Glucuronide; Biotin; benzoate; Benzoic Acid Glucuronide; calcium(2+); S-carboxy ibuprofen; S-carboxy ibuprofen glucuronide; Cob(I)alamin; Cob(II)alamin; Carbamazepine; Carbamazepine Glucuronide; Cadmium; CD6168; CD6168 Glucuronide; cellobiose; L-cysteinylglycine; Chloramphenicol; Chloramphenicol 3-Glucuronide.
Boundary reactions, extracellular, both ways: Cholate; Chloride; Celecoxib; Carboxycelecoxib; Carboxycelecoxib Glucuronide; Celecoxib Glucuronide; Clopidogrel Carboxylic Acid; Clopidogrel Acyl-Beta-D-Glucuronide; Carbon dioxide; Co2+; chromate; cerivastatin-M1; cerivastatin-M23; Cu2+; cerivastatin-M1-glucuronide; cerivastatin-M23-glucuronide; Clonazepam; Deaminated Amiodarone (M5); Deaminated Amiodarone Glucuronide (M14); Diclofenac; Diclofenac Acyl Glucuronide; Di-N-Desethylamiodarone (DDEA); Di-N-Desethylamiodarone Glucuronide Conjugate (DDEA_Glc); Desmethylastemizole; Desmethylastemozole Glucuronide; Dextrin; Gemcitabine; 2,2-Difluorodeoxyuridine; glycochenodeoxycholate; Digoxin; Digoxin 16-Glucuronide; Deleobuvir; Deleobuvir Glucuronide; 5-O-Desmethyl Donepezil; 6-O-Desmethyldonepezil; Donepezil Metabolite M11; Donepezil Metabolite M12; Donepezil Metabolite M13; Donepezil Metabolite M14; Donepezil Metabolite M9; Etravarine Dihydroxylated (M4, M5, M6); Etravarine Dihydroxylated Glucuronide; Dihydroxyvoriconazole; Dihydroxyvoriconazole Glucuronide; 2-deoxy-D-ribose; Dextrorphan; Dextrorphan O-Glucuronide; Efavirenz; Efavirenz Glucuronide; Eltrombopag; Eltrombopag Glucuronide (M2); Eltrombopag M3 (Glucuronide Conjugate); Eltrombopag M4 (Glucuronide Conjugate); Estradiol c; 17beta-estradiol 3-glucosiduronic acid; Estriol c; 16-Glucuronide-estriol; Estrone cytosol; estrone 3-glucosiduronic acid; Ethanolamine; Ethanol; Ezetimibe; Ezetimibe Glucuronide; Fe2+; Fe3+; Ferrichrome; Folate; Formate; D-Fructose; Fumarate; fluvastatin; fluvstatin-glucuronide; des-isopropyl-dihydro-fluvastatin-tetranor; des-isopropyl-dihydro-fluvastatin-tetranor-glucuronide; D-Galactose; D-Galacturonate; glycocholate; glucuronide-conjugate of 3-methoxy-acetaminophen; D-glucose; D-glucuronate; L-glutamine; Galantamine; Galantamine Glucuronide; Glycine; Glycyl-L-asparagine; Glycyl-L-aspartate; Glycerol 3-phosphate; Gly-Cys; Glycyl-L-glutamine; Glycyl-L-glutamate; glycogen, structure 2 (glycogenin-1,6-{7[1,4-Glc], 4[1,4-Glc]}); glycogen, structure 4 (glycogenin-1,6-{2[1,4-Glc], [1,4-Glc]}); glycogen, structure 5 (glycogenin-2[1,4-Glc]); Glycylleucine; Glycyl-L-methionine; Glycylphenylalanine; Glycylproline; Glycyl-L-tyrosine; Gemfibrozil; Gemfibrozil 1-O-Beta-Glucuronide; Gemfibrozil M1 (4-Ring Hydroxylated Metabolite); Gemfibrozil M2 (Benzyl Alcohol Metabolite); Gemfibrozil M3 (Benzoic Acid Metabolite); M3 Glucuronide; M2 Glucuronide; M1 Glucuronide; glucuronide-thiomethyl-acetaminophen conjugate; proton; Hydrogen; Water; Hg2+; Hesperetin; Hesperetin 3,7-Diglucuronide; Hesperetin 3-O-Glucuronide (Aglycone Of Hesperidin); Hesperetin 3-O-Sulfate; Hesperetin 3-O-Glucuronide 7-Sulfate; Hesperetin 7-O-Glucuronide (Aglycone Of Hesperidin); Hesperetin 7-O-Sulfate; Hesperetin 7-O-Glucuronide 3-Sulfate; Hypoxanthine; ibuprofen-S; ibuprofen acyl glucuronide; L-isoleucine; Indomethacin; Indomethacin Glucuronide; Chicory inulin; Indinavir; Indanyl Glucuronide M1; Isosorbide 5-Mononitrate; Isosorbide 5-Mononitrate 2-Beta-D-Glucuronide; potassium; Kestose (2 fru, 1 glc inulin-type fructo-oligosaccharide); Kestopentaose (4 fru, 1 glc inulin-type fructo-oligosaccharide); Kestotetraose (3 fru, 1 glc inulin-type fructo-oligosaccharide); Ketoprofen (2-(3-Benzoylphenyl)Propionic Acid); Ketoprofen Glucuronide; D-lactate; L-lactate; Lactulose; Lactose; L-leucine; Levan, 1000 fructose units; Levanbiose; Levantriose; Levantetraose; Losartan-E3174/ losartan-M6; Losartan; Losartan-N1-glucuronide; Losartan-M4 (glucuronide derivative); Losartan-N2-glucuronide / Losartan-M7.
Boundary reactions, extracellular, both ways: Maltose; Maltohexaose; maltotriose; D-Mannose; mannotriose (beta-1,4); Midazolam; Midazolam Glucuronide; Midazolam-Glucuronide; methanol; D-Methionine; L-methionine; L-methionyl-L-alanine; L-Methionine Sulfoxide; magnesium; Misonidazole; Misonidazole Glucuronide; Mn2+; Morphine; Morphine 3-Glucuronide; Morphine 6-Glucuronide; Metronidazole; Metronidazole Beta-D-Glucuronide; Sodium; Nicotinamide; Nitrosochloramphenicol; Ammonium; Nisoldipine (M5); Nisoldipine (M5) Glucuronide; Norverapamil; Norverapamil Glucuronide; Nitrazepam, Benzalin, Neozepam; O2; O-Desmethylepigalantamine; O-Desmethylepigalantamine Glucuronide; O-Desmethylgalantamine; O-Desmethylgalantamine Glucuronide; Etravarine Monohydroxylated (M1, M2, M3); Etravarine Monohydroxylated Glucuronide (M7); P-Hydroxyphenobarbital; Phenobarbital O-Glucuronide; Lead; Pectic galactan (potato), gal: arab-L: rmn: galur = 78: 9: 4: 9 (www.megazyme.com). Assumed to consist of 100 sugars per macromo... <Preview truncated at 128 characters>; L-phenylalanine; p-hydroxyphenylpropionic acid; 3-(3-Hydroxyphenyl)Propionate Glucuronide; Phenacetin Glucuronide; hydrogenphosphate; (R)-Pantothenate; L-proline; Probenecid; Probenecid Acyl Beta-D-Glucuronide; Prontosil; Prontosil Glucuronide; Propranolol; Propranolol Glucuronide; Paroxetine Mi; Paroxetine Mii; Paroxetine Mii Glucuronide; Paroxetine Mi Glucuronide; Putrescine; pitavastatin; pitavastatin-glucuronide; pravastatin; pravastatin glucuronide; Pyridoxal; Pyridoxine; R406; Lactam N-Glucuronide Of R406; R529; Glucuronide R529; R788 (Fostamatinib); Regorafenib; regorafenib-N-β-glucuronide; Repaglinide; Repaglinide Acyl-Beta-D-Glucuronide; D-ribose; Riboflavin; L-Rhamnose; SKF 104557 (N-Despropyl Ropinirole); SKF 104557 Carbamyl Glucuronide; SKF 96990; SKF 96990 Glucuronide; Hydroxy Ropinirole; SKF 89124 Glucuronide; rosuvastatin; rosuvastatin-glucuronide; Salicin; Sb-611855 (Intermediate Of M3); Sb_Y (Intermediate Of M4); SCH 488128; SCH 57871; SCH 57871 Glucuronide; Nw 1689 (N-Dealkylated Safinamide); Nw 1689 Acyl Glucuronide; Sulfathiazole; Sulfathiazole Glucuronide; simvastatin-acyl-glucuronide; 2-Sulfamoylacetylphenol; 2-Sulfamoylacetylphenol Glucuronide; simvastatin dihydroxy acid form; SN-38; SN38 glucuronide; sulfate; Spermidine; Sulfinpyrazone; Sulfinpyrazone Glucuronide; Sulfinpyrazone Sulfone; Sulfinpyrazone Sulfone Glucuronide; Sitagliptin; Sitagliptin M3 (Ether Glucuronide Conjugate Of A Hydroxylated Derivative); Sitagliptin M4 (N-Carbomyl Glucuronide Conjugate); Stachyose; Succinate; Sucrose; N-(2-Methyl-3-Chlorophenyl)-Anthranilic Acid; Taurine; taurocholate; taurochenodeoxycholate; Troglitazone; Troglitazone Glucuronide; Thiamin; thiomethyl-sulphoxide-conjugate-acetaminophen; Tolfenamic Acid; Tolfenamic Acid 1A; Tolfenamic Acid 1B; Tolfenamic Acid 1X; Tolfenamic Acid 2; Tolfenamic Acid 2A; Tolfenamic Acid 3; Tolfenamic Acid 4; N-(2-Hydroxymethyl-3-Chlorophenyl)-Anthranilic Acid; N-(2-Hydroxymethyl-3-Chloro-4-Hydroxyphenyl)-Anthranilic Acid; N-(2-Formyl-3-Chlorophenyl) Anthranilic Acid; N-(2-Methyl-3- Chloro-4-Hydroxyphenyl)-Anthranilic Acid; Tolfenamic Acid M4A; N-(2-Methyl-3-Chloro-5-Hydroxyphenyl)-Anthranilic Acid; Tolfenamic Acid M5A; Tolfenamic Acid M5B; N-(2-Carboxy-3-Chlorophenyl)-Anthranilic Acid; N-(2-Methyl-3-Chloro-4-Metoxyphenyl)-Anthranilic Acid; Telmisartan; Telmisartan Glucuronide; thiomethyl-conjugate-acetaminophen; Tolcapone; Tolcapone N-Acetyl Amino Metabolite; Tolcapone N-Acetyl Amino Glucuronide; Tolcapone Amine Derivative; Tolcapone Amine Glucuronide; Tolcapone 3-Beta-D-Glucuronide; Tempol 1-O-Glucuronide And 4-O-Glucoside.
Boundary reactions, extracellular, both ways: Tempol 4-O-Glucoside; Tempol 4-O-Glucuronide; Tempol Hydroxylamine; Trehalose; L-tryptophan; thiomethyl-sulphoxide-acetaminophen-glucuronide; L-valine; aldehydo-D-xylose; Zinc.

Genes: 478749.5.peg.117, 478749.5.peg.1229, 478749.5.peg.1230, 478749.5.peg.1571, 478749.5.peg.352, 478749.5.peg.3887, 478749.5.peg.1812, 478749.5.peg.2106, 478749.5.peg.2557, 478749.5.peg.3886, 478749.5.peg.2212, 478749.5.peg.4044, 478749.5.peg.4074, 478749.5.peg.4086, 478749.5.peg.4122, 478749.5.peg.4189, 478749.5.peg.4224, 478749.5.peg.4225, 478749.5.peg.611, 478749.5.peg.2231, 478749.5.peg.3458, 478749.5.peg.4057, 478749.5.peg.2460, 478749.5.peg.358, 478749.5.peg.3666, 478749.5.peg.3668, 478749.5.peg.3671, 478749.5.peg.3672, 478749.5.peg.773, 478749.5.peg.1003, 478749.5.peg.118, 478749.5.peg.1219, 478749.5.peg.1224, 478749.5.peg.1234, 478749.5.peg.1582, 478749.5.peg.1849, 478749.5.peg.1855, 478749.5.peg.1879, 478749.5.peg.2098, 478749.5.peg.2166, 478749.5.peg.2167, 478749.5.peg.225, 478749.5.peg.2409, 478749.5.peg.2538, 478749.5.peg.2539, 478749.5.peg.2560, 478749.5.peg.2599, 478749.5.peg.2613, 478749.5.peg.2614, 478749.5.peg.2615, 478749.5.peg.2616, 478749.5.peg.2617, 478749.5.peg.2618, 478749.5.peg.2619, 478749.5.peg.2620, 478749.5.peg.2621, 478749.5.peg.2622, 478749.5.peg.2623, 478749.5.peg.2624, 478749.5.peg.2625, 478749.5.peg.2626, 478749.5.peg.2627, 478749.5.peg.2628, 478749.5.peg.2629, 478749.5.peg.2630, 478749.5.peg.2631, 478749.5.peg.2632, 478749.5.peg.2633, 478749.5.peg.2645, 478749.5.peg.2699, 478749.5.peg.2703, 478749.5.peg.2786, 478749.5.peg.3039, 478749.5.peg.3048, 478749.5.peg.314, 478749.5.peg.318, 478749.5.peg.3229, 478749.5.peg.3230, 478749.5.peg.3575, 478749.5.peg.3576, 478749.5.peg.3578, 478749.5.peg.3580, 478749.5.peg.3581, 478749.5.peg.3582, 478749.5.peg.3583, 478749.5.peg.3652, 478749.5.peg.3665, 478749.5.peg.3949, 478749.5.peg.3951, 478749.5.peg.4001, 478749.5.peg.4003, 478749.5.peg.4037, 478749.5.peg.4043, 478749.5.peg.4045, 478749.5.peg.4054, 478749.5.peg.4132, 478749.5.peg.4133, 478749.5.peg.4134, 478749.5.peg.4135, 478749.5.peg.4206, 478749.5.peg.4229, 478749.5.peg.972, 478749.5.peg.981, 478749.5.peg.982, 478749.5.peg.996, 478749.5.peg.1221, 478749.5.peg.1231, 478749.5.peg.1520, 478749.5.peg.2109, 478749.5.peg.2187, 478749.5.peg.2551, 478749.5.peg.2552, 478749.5.peg.3579, 478749.5.peg.3664, 478749.5.peg.3889